Regulon: Vradi0161s00040 targets
Species: Vigna radiata
Database: PlantRegMap
Method: promoter scan with the factor's binding motif, no further support

Genes with the motif in their promoter (226):
Vradi07g13710, Vradi02g13600, Vradi06g03470, Vradi11g03540, Vradi02g07670, Vradi08g06260, Vradi08g17870, Vradi07g12170, Vradi06g03180, Vradi04g07920, Vradi0309s00010, Vradi02g06820, Vradi07g07050, Vradi08g03920, Vradi09g00970, Vradi09g00200, Vradi07g09300, Vradi06g07220, Vradi01g06110, Vradi05g12270, Vradi10g01290, Vradi02g09290, Vradi07g12340, Vradi02g04550, Vradi04g01930,
Vradi07g25930, Vradi0095s00130, Vradi08g10540, Vradi06g13870, Vradi06g05130, Vradi02g10870, Vradi06g10920, Vradi05g09280, Vradi06g06810, Vradi06g04320, Vradi02g08980, Vradi04g01390, Vradi0361s00070, Vradi06g00850, Vradi05g03600, Vradi07g09010, Vradi0091s00200, Vradi07g27710, Vradi09g07000, Vradi08g12630, Vradi0183s00170, Vradi06g08460, Vradi11g11010, Vradi0293s00010, Vradi02g09150,
Vradi08g10770, Vradi0183s00280, Vradi07g06450, Vradi08g18370, Vradi07g13340, Vradi08g07570, Vradi04g07940, Vradi01g06300, Vradi06g08720, Vradi09g04980, Vradi08g02750, Vradi06g00080, Vradi11g01950, Vradi0365s00020, Vradi02g03620, Vradi07g25770, Vradi06g05950, Vradi06g00810, Vradi01g14390, Vradi07g03570, Vradi04g07880, Vradi02g14430, Vradi06g12200, Vradi0656s00030, Vradi04g11280,
Vradi05g10590, Vradi03g06930, Vradi08g02690, Vradi08g23120, Vradi07g04410, Vradi0095s00110, Vradi0007s00970, Vradi0292s00160, Vradi02g10290, Vradi06g09080, Vradi08g20780, Vradi0134s00490, Vradi07g17170, Vradi11g02310, Vradi0149s00230, Vradi0450s00030, Vradi07g27380, Vradi04g04730, Vradi08g17060, Vradi05g08370, Vradi02g00920, Vradi02g05650, Vradi0399s00050, Vradi10g03750, Vradi03g07690,
Vradi02g13330, Vradi07g00100, Vradi01g10350, Vradi08g18180, Vradi07g08480, Vradi06g12370, Vradi04g07270, Vradi01g02920, Vradi08g20410, Vradi08g08650, Vradi07g08670, Vradi03g02320, Vradi08g03000, Vradi01g11830, Vradi07g24990, Vradi08g16740, Vradi01g11090, Vradi07g00110, Vradi11g12610, Vradi07g27780, Vradi0165s00170, Vradi07g08380, Vradi08g13230, Vradi02g06280, Vradi01g11120,
Vradi07g24540, Vradi08g06680, Vradi0137s00210, Vradi08g04220, Vradi01g10300, Vradi11g08970, Vradi07g20390, Vradi01g06620, Vradi05g00040, Vradi05g19740, Vradi07g20500, Vradi09g04210, Vradi02g09940, Vradi01g14740, Vradi09g07470, Vradi02g10330, Vradi06g02550, Vradi05g00090, Vradi01g04670, Vradi03g01280, Vradi08g03740, Vradi01g14250, Vradi05g19020, Vradi0083s00100, Vradi01g11820,
Vradi05g01910, Vradi05g04310, Vradi05g09580, Vradi08g10620, Vradi01g10750, Vradi07g17930, Vradi08g20610, Vradi07g05660, Vradi01g12550, Vradi07g22170, Vradi06g04580, Vradi11g06410, Vradi08g20120, Vradi11g12010, Vradi02g01610, Vradi08g05290, Vradi0292s00070, Vradi03g03350, Vradi06g00780, Vradi05g13050, Vradi05g06960, Vradi03g09650, Vradi07g06570, Vradi10g00400, Vradi08g06720,
Vradi0486s00010, Vradi0321s00100, Vradi0171s00050, Vradi0183s00050, Vradi01g02730, Vradi09g03860, Vradi03g04760, Vradi0129s00120, Vradi08g05440, Vradi10g05230, Vradi0261s00110, Vradi05g04120, Vradi08g17760, Vradi08g21030, Vradi10g06980, Vradi02g01440, Vradi11g01200, Vradi01g14360, Vradi06g10410, Vradi04g04340, Vradi01g11150, Vradi05g10650, Vradi01g00210, Vradi09g04230, Vradi07g14370,
Vradi03g08100, Vradi11g08690, Vradi11g03700, Vradi06g14360, Vradi08g15200, Vradi09g08180, Vradi07g17030, Vradi02g07590, Vradi01g01030, Vradi0051s00020, Vradi0310s00090, Vradi07g06550, Vradi07g07350, Vradi06g10160, Vradi10g02230, Vradi0134s00260, Vradi0153s00370, Vradi08g01520, Vradi06g11070, Vradi10g12220, Vradi0635s00020, Vradi06g00090, Vradi04g04490, Vradi01g09070, Vradi0083s00500,
Vradi0238s00100
